# O-Antigen nucleotide sugar biosynthesis - Sedimentibacter sp. zth1
KEGG pathway sedz00541
Organism: Sedimentibacter sp. zth1 (Prokaryotes > Bacteria > other Bacillota > Sedimentibacter)
Genes are placed on KEGG's reference pathway by orthology. The organism may not use every step.
Class: Metabolism > Glycan biosynthesis and metabolism

CDP-Abe biosynthesis, Glc-1P => CDP-Abe (module M01030, partly present)
Step 1: D-Glucose 1-phosphate <=> CDP-glucose. CTP + D-Glucose 1-phosphate <=> Diphosphate + CDP-glucose (R00956, EC 2.7.7.33). Catalysed by glucose-1-phosphate cytidylyltransferase: rfbF (JYG23_07370).
Step 2: CDP-glucose => CDP-4-dehydro-6-deoxy-D-glucose. CDP-glucose <=> CDP-4-dehydro-6-deoxy-D-glucose + H2O (R02426, EC 4.2.1.45). Catalysed by CDP-glucose 4,6-dehydratase: rfbG (JYG23_07365).
Step 3: CDP-4-dehydro-6-deoxy-D-glucose => CDP-4-dehydro-3,6-dideoxy-D-glucose. CDP-4-dehydro-3,6-dideoxy-D-glucose + NAD+ + H2O <=> CDP-4-dehydro-6-deoxy-D-glucose + NADH + H+ (R03391, EC 1.17.1.1). Catalysed by CDP-4-dehydro-6-deoxyglucose reductase, E1: rfbH (JYG23_07360). Alternatively: CDP-4-dehydro-3,6-dideoxy-D-glucose + NADP+ + H2O <=> CDP-4-dehydro-6-deoxy-D-glucose + NADPH + H+ (R03392, EC 1.17.1.1). Catalysed by CDP-4-dehydro-6-deoxyglucose reductase, E1: rfbH.
Step 4: CDP-4-dehydro-3,6-dideoxy-D-glucose => CDP-abequose. Reaction R08711. No gene is listed for this step.

dTDP-L-Rha biosynthesis, Glc-1P => dTDP-L-Rha (module M00793, partly present)
Step 1: D-Glucose 1-phosphate => dTDP-glucose. dTTP + D-Glucose 1-phosphate <=> Diphosphate + dTDP-glucose (R02328, EC 2.7.7.24). Catalysed by glucose-1-phosphate thymidylyltransferase: rfbA (JYG23_07385).
Step 2: dTDP-glucose => dTDP-4-oxo-6-deoxy-D-glucose. dTDP-glucose <=> dTDP-4-oxo-6-deoxy-D-glucose + H2O (R06513, EC 4.2.1.46). Catalysed by dTDP-glucose 4,6-dehydratase: rfbB (JYG23_07380).
Step 3: dTDP-4-oxo-6-deoxy-D-glucose => dTDP-4-dehydro-beta-L-rhamnose. Reaction R06514. No gene is listed for this step.
Step 4: dTDP-4-dehydro-beta-L-rhamnose => dTDP-L-rhamnose. dTDP-L-rhamnose + NADP+ <=> dTDP-4-dehydro-beta-L-rhamnose + NADPH + H+ (R02777, EC 1.1.1.133). Catalysed by dTDP-4-dehydrorhamnose reductase: JYG23_07330.

UDP-GalNAcA biosynthesis, UDP-GlcNAc => UDP-GalNAcA (module M01036, partly present)
Step 1: UDP-N-acetyl-alpha-D-glucosamine => UDP-N-acetyl-2-amino-2-deoxy-D-glucuronate. UDP-N-acetyl-alpha-D-glucosamine + 2 NAD+ + H2O <=> UDP-N-acetyl-2-amino-2-deoxy-D-glucuronate + 2 NADH + 2 H+ (R00421, EC 1.1.1.136). Catalysed by UDP-N-acetyl-D-glucosamine/UDP-N-acetyl-D-galactosamine dehydrogenase: JYG23_11420.
Step 2: UDP-N-acetyl-2-amino-2-deoxy-D-glucuronate <=> UDP-N-acetyl-D-galactosaminuronic acid. Reaction R08706. No gene is listed for this step.
Step 3: From the substrate of step 1: UDP-N-acetyl-alpha-D-glucosamine => UDP-N-acetyl-D-galactosamine. Reaction R00418. No gene is listed for this step.
Step 4: UDP-N-acetyl-D-galactosamine => UDP-N-acetyl-D-galactosaminuronic acid. UDP-N-acetyl-D-galactosamine + 2 NAD+ + H2O <=> UDP-N-acetyl-D-galactosaminuronic acid + 2 NADH + 2 H+ (R06894, EC 1.1.1.-). Catalysed by UDP-N-acetyl-D-glucosamine/UDP-N-acetyl-D-galactosamine dehydrogenase: JYG23_11420.

Further reactions
UDP-N-acetyl-alpha-D-glucosamine => UDP-2-acetamido-2,6-dideoxy-beta-L-arabino-hexos-4-ulose. UDP-N-acetyl-alpha-D-glucosamine <=> UDP-2-acetamido-2,6-dideoxy-beta-L-arabino-hexos-4-ulose + H2O (R09697, EC 4.2.1.115). Catalysed by UDP-N-acetylglucosamine 4,6-dehydratase: pseB (JYG23_07345).
UDP-N-acetyl-alpha-D-glucosamine <=> UDP-N-acetyl-D-mannosamine (R00420, EC 5.1.3.14). Catalysed by UDP-N-acetylglucosamine 2-epimerase (non-hydrolysing): wecB (JYG23_10165).
D-Glucose 1-phosphate <=> UDP-glucose. UTP + D-Glucose 1-phosphate <=> Diphosphate + UDP-glucose (R00289, EC 2.7.7.9). Catalysed by UTP--glucose-1-phosphate uridylyltransferase: galU (JYG23_11945).
N-Acetyl-alpha-D-glucosamine 1-phosphate => UDP-N-acetyl-alpha-D-glucosamine. UTP + N-Acetyl-alpha-D-glucosamine 1-phosphate <=> Diphosphate + UDP-N-acetyl-alpha-D-glucosamine (R00416, EC 2.7.7.23). Catalysed by bifunctional UDP-N-acetylglucosamine pyrophosphorylase / glucosamine-1-phosphate N-acetyltransferase: glmU (JYG23_09575).
